Glycine biosynthesis in Mycobacterium bohemicum

Class: Amino-acid biosynthesis. Proteins placed by automatic annotation (unreviewed entries).

Sub-pathway: glycine from L-serine
Step 1 of 1: glycine hydroxymethyltransferase (EC 2.1.2.1). Genes: glyA (AWB93_09350, A0A1X1R7E2)
  (6R)-5,10-methylene-5,6,7,8-tetrahydrofolate + glycine + H2O = (6S)-5,6,7,8-tetrahydrofolate + L-serine [RHEA:15481]
